A KEGG organism pathway
Organism: Candidatus Andeanibacterium colombiense (Prokaryotes > Bacteria > Alphaproteobacteria > Andeanibacterium)
Derived from the reference map by orthology, which does not show that the pathway is active here.

[Reactions]
- 3-Oxo-OPC8-CoA => OPC6-CoA. OPC6-CoA + Acetyl-CoA <=> CoA + 3-Oxo-OPC8-CoA (R07891, EC 2.3.1.16). Catalysed by acetyl-CoA acyltransferase: P0Y56_09730.
- 3-Oxo-OPC6-CoA => OPC4-CoA. OPC4-CoA + Acetyl-CoA <=> CoA + 3-Oxo-OPC6-CoA (R07895, EC 2.3.1.16). Catalysed by acetyl-CoA acyltransferase: P0Y56_09730.
- 3-Oxo-OPC4-CoA => (+)-7-Isojasmonic acid CoA. (+)-7-Isojasmonic acid CoA + Acetyl-CoA <=> CoA + 3-Oxo-OPC4-CoA (R07899, EC 2.3.1.16). Catalysed by acetyl-CoA acyltransferase: P0Y56_09730.

Name of this pathway: alpha-Linolenic acid metabolism - Candidatus Andeanibacterium colombiense
KEGG pathway acob00592
Class: Metabolism > Lipid metabolism
